Organism: Petrotoga mexicana DSM 14811. Proteins placed by automatic annotation (unreviewed entries).

Sub-pathway: D-glyceraldehyde 3-phosphate and acetaldehyde from 2-deoxy-alpha-D-ribose 1-phosphate
Step 2 of 2: deoxyribose-phosphate aldolase (EC 4.1.2.4). Genes: deoC (X927_02955, A0A2K1PCG3)
  2-deoxy-D-ribose 5-phosphate = D-glyceraldehyde 3-phosphate + acetaldehyde [RHEA:12821]

Pathway: 2-deoxy-D-ribose 1-phosphate degradation (carbohydrate degradation) in Petrotoga mexicana DSM 14811.
